Pathway: Tyrosine metabolism - Roseburia rectibacter
KEGG pathway rrk00350
Organism: Roseburia rectibacter (Prokaryotes > Bacteria > Clostridia > Roseburia)
Projected from a reference pathway through KEGG orthologs, so not all of it need apply to this organism.
Class: Metabolism > Amino acid metabolism

[Reactions]
  L-Tyrosine <=> 3-(4-Hydroxyphenyl)pyruvate. L-Tyrosine + 2-Oxoglutarate <=> 3-(4-Hydroxyphenyl)pyruvate + L-Glutamate (R00734, EC 2.6.1.1, 2.6.1.9). Catalysed by histidinol-phosphate aminotransferase: hisC (H8S51_006250); aspartate aminotransferase: H8S51_006245.
